Organism: Setaria viridis
Source: MapMan bin assignment (PLAZA 5.0)

Genes assigned to this bin (2):
- LOC117862364 (uncharacterized LOC117862364)
- LOC117866292 (uncharacterized LOC117866292)

MapMan bin: RNA processing > ribonuclease activities > RNA-dependent RNase P complex > component RPP30/POP2
Identifier: 16.6.3.2
Parent bin: RNA processing > ribonuclease activities > RNA-dependent RNase P complex
